Mitophagy - animal - Pediculus humanus corporis (human body louse)
KEGG pathway phu04137
Organism: Pediculus humanus corporis (human body louse) (Eukaryotes > Animals > Insects > other Insecta)
Derived from the reference map by orthology, which does not show that the pathway is active here.
Class: Cellular Processes > Transport and catabolism

## Interactions and regulation (reference wiring, genes placed by orthology)
* Key: -> activation, -| inhibition, => induced expression, =| repressed expression, --- binding, -+- dissociation, ..> indirect effect, -/- lost interaction, ... state change.
* Phum_PHUM477810 [AMFR] -> the complex of Phum_PHUM602270 [RP-L40e]/Phum_PHUM528640 [UBB_C] + Phum_PHUM579670 [MFN2] group (Phum_PHUM579670 [MFN2], Phum_PHUM023300 [RHOT1], Phum_PHUM202030 [FKBP8], Phum_PHUM345910 [TOM70], Phum_PHUM401970 [TOM70]) (ubiquitination)
* Phum_PHUM377480 [SMURF] -> the complex of Phum_PHUM602270 [RP-L40e]/Phum_PHUM528640 [UBB_C] + Phum_PHUM579670 [MFN2] group (ubiquitination)
* Phum_PHUM020190 [MARCH5] -> the complex of Phum_PHUM602270 [RP-L40e]/Phum_PHUM528640 [UBB_C] + Phum_PHUM579670 [MFN2] group (ubiquitination)
* Phum_PHUM148290 [AMBRA1]/Phum_PHUM148300 [AMBRA1] -> Phum_PHUM577390 [PINK1]
* the complex of Phum_PHUM577390 [PINK1] + Phum_PHUM366110 [TOM40] + Phum_PHUM345910 [TOM70]/Phum_PHUM401970 [TOM70] + Phum_PHUM375680 [TOM20] + Phum_PHUM240830 [TOM7] -> Phum_PHUM333800 [SIAH1]; Phum_PHUM400430 [ARIH1]; Phum_PHUM420440 [BECN]
* the complex of Phum_PHUM577390 [PINK1] + Phum_PHUM366110 [TOM40] + Phum_PHUM345910 [TOM70]/Phum_PHUM401970 [TOM70] + Phum_PHUM375680 [TOM20] + Phum_PHUM240830 [TOM7] -> Phum_PHUM233570 [PARK2] (phosphorylation)
* Phum_PHUM400430 [ARIH1] -> the complex of Phum_PHUM602270 [RP-L40e]/Phum_PHUM528640 [UBB_C] + Phum_PHUM579670 [MFN2] group (ubiquitination)
* Phum_PHUM333800 [SIAH1] -> the complex of Phum_PHUM602270 [RP-L40e]/Phum_PHUM528640 [UBB_C] + Phum_PHUM579670 [MFN2] group (ubiquitination)
* Phum_PHUM233570 [PARK2] -> the complex of Phum_PHUM602270 [RP-L40e]/Phum_PHUM528640 [UBB_C] + Phum_PHUM579670 [MFN2] group (ubiquitination)
* Phum_PHUM233570 [PARK2] -| Phum_PHUM579670 [MFN2]
* Phum_PHUM579670 [MFN2] --- Phum_PHUM498620 [OPA1]
* Phum_PHUM557580 [MUL1] -> the complex of Phum_PHUM602270 [RP-L40e]/Phum_PHUM528640 [UBB_C] + Phum_PHUM579670 [MFN2] group (ubiquitination)
* Phum_PHUM387680 [TBK1] -> Phum_PHUM372150 [SQSTM1] (phosphorylation)
* Phum_PHUM372150 [SQSTM1] --- Phum_PHUM129160 [GABARAP]/Phum_PHUM356410 [MAP1LC]
* Phum_PHUM233650 [USP30] -| Phum_PHUM579670 [MFN2] group
* Phum_PHUM579670 [MFN2] group --- Phum_PHUM372150 [SQSTM1]
* Phum_PHUM404140 [CSNK2A]/Phum_PHUM490980 [CSNK2B] -| Phum_PHUM617700 [FUNDC1] (phosphorylation)
* Phum_PHUM617700 [FUNDC1] --- Phum_PHUM129160 [GABARAP]/Phum_PHUM356410 [MAP1LC]
* Phum_PHUM305940 [SRC] -| Phum_PHUM617700 [FUNDC1] (phosphorylation)
* Phum_PHUM213570 [PGAM5] -| Phum_PHUM617700 [FUNDC1] (dephosphorylation)
* Phum_PHUM335500 [BNIP3] --- Phum_PHUM129160 [GABARAP]/Phum_PHUM356410 [MAP1LC]
* Phum_PHUM002650 [EIF2AK3] -> Phum_PHUM551010 [EIF2S1] (phosphorylation)
* Phum_PHUM380970 [KRAS]/Phum_PHUM524310 [MRAS]/Phum_PHUM194950 [RRAS2] -> Phum_PHUM546550 [HIF1A] (indirect effect)
* Phum_PHUM546550 [HIF1A] => Phum_PHUM335500 [BNIP3]
* Phum_PHUM128040 [JNK] -> Phum_PHUM379500 [JUN] (phosphorylation)
* Phum_PHUM202030 [FKBP8] --- Phum_PHUM129160 [GABARAP]/Phum_PHUM356410 [MAP1LC]
* Phum_PHUM557580 [MUL1] --- Phum_PHUM129160 [GABARAP]/Phum_PHUM356410 [MAP1LC]
* Phum_PHUM595840 [SAM50] --- Phum_PHUM129160 [GABARAP]/Phum_PHUM356410 [MAP1LC]
* Phum_PHUM115890 [PHB2] --- Phum_PHUM129160 [GABARAP]/Phum_PHUM356410 [MAP1LC]
* Phum_PHUM418070 [MTX]/Phum_PHUM420120 [MTX] --- Phum_PHUM129160 [GABARAP]/Phum_PHUM356410 [MAP1LC]
* Phum_PHUM062980 [RABGEF1] -> Phum_PHUM091630 [RAB5C]
* the complex of Phum_PHUM504140 [MON1] + Phum_PHUM011790 [CCZ1] -> Phum_PHUM025720 [RAB7A]
* Phum_PHUM233570 [PARK2] -> Phum_PHUM519440 [MITF] (indirect effect)
* Phum_PHUM465980 [FIS1] -> Phum_PHUM612120 [TBC1D15]
* Phum_PHUM612120 [TBC1D15] -> Phum_PHUM025720 [RAB7A]

## Genes
* Phum_PHUM148290: hypothetical protein [K17985]
* Phum_PHUM148300: hypothetical protein [K17985]
* Phum_PHUM577390: serine/threonine-protein kinase PINK1, putative [K05688; EC 2.7.11.1]
* Phum_PHUM240830: translocase of outer membrane subunit tom7, putative [K17771]
* Phum_PHUM366110: mitochondrial import receptor subunit TOM40, putative [K11518]
* Phum_PHUM375680: mitochondrial import receptor subunit TOM20, putative [K17770]
* Phum_PHUM345910: mitochondrial protein import receptor, putative [K17768]
* Phum_PHUM401970: mitochondrial protein import receptor, putative [K17768]
* Phum_PHUM233570: Parkin, putative [K04556; EC 2.3.2.31]
* Phum_PHUM020190: hypothetical protein [K10660; EC 2.3.2.27]
* Phum_PHUM377480: E3 ubiquitin-protein ligase Smurf1, putative [K04678; EC 2.3.2.26]
* Phum_PHUM477810: Autocrine motility factor receptor, putative [K10636; EC 2.3.2.36]
* Phum_PHUM557580: hypothetical protein [K15688; EC 2.3.2.27]
* Phum_PHUM333800: ubiquitin ligase SIAH1, putative [K04506; EC 2.3.2.27]
* Phum_PHUM400430: protein ariadne-1, putative [K11968; EC 2.3.2.31]
* Phum_PHUM579670: transmembrane GTPase Marf, putative [K06030; EC 3.6.5.-]
* Phum_PHUM023300: rho GTPase, putative [K07870; EC 3.6.5.-]
* Phum_PHUM602270: ubiquitin, putative [K02927]
* Phum_PHUM528640: ubiquitin, putative [K08770]
* Phum_PHUM372150: Sequestosome-1, putative [K14381]
* Phum_PHUM387680: serine/threonine-protein kinase TBK1, putative [K05410; EC 2.7.11.10]
* Phum_PHUM129160: gamma-aminobutyric acid receptor-associated protein, putative [K08341]
* Phum_PHUM356410: microtubule-associated proteins 1A/1B light chain, putative [K10435]
* Phum_PHUM420440: beclin, putative [K08334]
* Phum_PHUM233650: ubiquitin-specific protease, putative [K11851; EC 3.4.19.12]
* Phum_PHUM213570: hypothetical protein [K15637; EC 3.1.3.16]
* Phum_PHUM404140: mitogen-activated protein kinase ERK-A, putative [K03097; EC 2.7.11.1]
* Phum_PHUM490980: Casein kinase II subunit beta, putative [K03115]
* Phum_PHUM305940: tyrosine-protein kinase Src64B, putative [K05704; EC 2.7.10.2]
* Phum_PHUM617700: fun14 domain-containing protein, putative [K17986]
* Phum_PHUM335500: BCL2/adenovirus E1B 19 kDa protein-interacting protein, putative [K15464]
* Phum_PHUM202030: fk506 binding protein, putative [K09574; EC 5.2.1.8]
* Phum_PHUM595840: sorting and assembly machinery sam50 protein, putative [K07277]
* Phum_PHUM115890: Prohibitin-2, putative [K17081]
* Phum_PHUM418070: Metaxin-1, putative [K17776]
* Phum_PHUM420120: Metaxin-2, putative [K17776]
* Phum_PHUM002650: eukaryotic translation initiation factor 2 alpha kinase PEK, putative [K08860; EC 2.7.11.1]
* Phum_PHUM551010: eukaryotic translation initiation factor 2 subunit alpha, putative [K03237]
* Phum_PHUM128040: mitogen-activated protein kinase ERK-A, putative [K04440; EC 2.7.11.24]
* Phum_PHUM379500: transcription factor AP-1, putative [K04448]
* Phum_PHUM380970: ras, putative [K07827]
* Phum_PHUM524310: rap1 and, putative [K07831]
* Phum_PHUM194950: ras, putative [K07830]
* Phum_PHUM546550: Hypoxia-inducible factor 1 alpha, putative [K08268]
* Phum_PHUM222030: forkhead protein/ forkhead protein domain, putative [K09408]
* Phum_PHUM222020: forkhead protein/ forkhead protein domain, putative [K09408]
* Phum_PHUM519440: transcription factor EB, putative [K09455]
* Phum_PHUM062980: Rab5 GDP/GTP exchange factor, putative [K20131]
* Phum_PHUM091630: GTP-binding nuclear protein RAN1, putative [K07889]
* Phum_PHUM504140: hypothetical protein [K20195]
* Phum_PHUM011790: hypothetical protein [K27045]
* Phum_PHUM025720: rab9 and, putative [K07897; EC 3.6.5.2]
* Phum_PHUM612120: hypothetical protein [K20168]
* Phum_PHUM465980: mitochondrial fission 1 protein, putative [K17969]
* Phum_PHUM577780: hypothetical protein [K17907]
* Phum_PHUM498620: hypothetical protein [K17079; EC 3.6.5.5]
* Phum_PHUM180850: hypothetical protein [K13525]
